FAD biosynthesis in Gracilibacillus boraciitolerans JCM 21714

Class: Cofactor biosynthesis. Proteins placed by automatic annotation (unreviewed entries).

Sub-pathway: FAD from FMN
Step 1 of 1: FAD synthase (EC 2.7.7.2); riboflavin kinase (EC 2.7.1.26). Genes: JCM21714_524 (W4VEH9)
  FMN + ATP + H(+) = FAD + diphosphate [RHEA:17237]
  riboflavin + ATP = FMN + ADP + H(+) [RHEA:14357]
